Organism: Brassica rapa
Source: MapMan bin assignment (PLAZA 5.0)

Genes assigned to this bin (1):
- BraA03t10902Z

MapMan bin: Photosynthesis > photophosphorylation > photosystem II > assembly > assembly factor (LPA2)
Identifier: 1.1.1.3.2
Parent bin: Photosynthesis > photophosphorylation > photosystem II > assembly
